Fatty acid biosynthesis in Weeksella virosa DSM 16922

Class: Lipid metabolism. Proteins placed by automatic annotation (unreviewed entries).

Member: beta-ketoacyl-[acyl-carrier-protein] synthase III (EC 2.3.1.180). Genes: fabH (Weevi_1658, F0NZK8)
  malonyl-[ACP] + acetyl-CoA + H(+) = 3-oxobutanoyl-[ACP] + CO2 + CoA [RHEA:12080]
Member: 3-oxoacyl-[acyl-carrier-protein] reductase (EC 1.1.1.100). Genes: Weevi_0015 (F0P2D2)
  a (3R)-hydroxyacyl-[ACP] + NADP(+) = a 3-oxoacyl-[ACP] + NADPH + H(+) [RHEA:17397]
Member: beta-ketoacyl-[acyl-carrier-protein] synthase I (EC 2.3.1.41); beta-ketoacyl-[acyl-carrier-protein] synthase II (EC 2.3.1.179). Genes: Weevi_1071 (F0P290)
  a fatty acyl-[ACP] + malonyl-[ACP] + H(+) = a 3-oxoacyl-[ACP] + holo-[ACP] + CO2 [RHEA:22836]
  (9Z)-hexadecenoyl-[ACP] + malonyl-[ACP] + H(+) = 3-oxo-(11Z)-octadecenoyl-[ACP] + holo-[ACP] + CO2 [RHEA:55040]
Other members. Genes: Weevi_1451 (F0NYM1), acpP (Weevi_1072, F0P291)
